TRAF6 mediated induction of NFkB and MAP kinases upon TLR7/8 or 9 activation

Organism: Sus scrofa
Source: Reactome R-SSC-975138

Inferred computationally, by protein orthology, from the curated human pathway; names of forms and residue numbers follow that pathway's proteins.

PMID: 22511786, 18794297

Parent pathway: MyD88 dependent cascade initiated on endosome
Sub-pathways:
- IRAK2 mediated activation of TAK1 complex upon TLR7/8 or 9 stimulation
- MAP kinase activation
- TAK1-dependent IKK and NF-kappa-B activation
- IRAK1 recruits IKK complex upon TLR7/8 or 9 stimulation

Steps:

Step 1: TRAF6 binds MEKK1
Equation: TRAF6 + MAP3K1 => MEKK1:activated TRAF6
Location: cytosol
Activators (+): ECSIT
Where:
  MEKK1:activated TRAF6 = complex of TRAF6, MAP3K1
PMID: 9689078, 10465784, 9008162, 9836645

Participating genes (sub-pathways included) (80): A0A5G2QZC6, A0A8W4FET6, ALPK1, APP, ATF1, ATF2, CASP8, CD14, CHUK, CREB1, DUSP3, DUSP4, DUSP6, DUSP7, ECSIT, FOS, HMGB1, IKBKB, IKBKG, IRAK1, IRAK2, JUN, LRRC14, LY96, MAP2K3, MAP2K4, MAP2K6, MAP3K1, MAP3K7, MAP3K8, MAPK1, MAPK10, MAPK11, MAPK14, MAPK3, MAPK7, MAPK8, MAPK9, MAPKAPK2, MAPKAPK3, N4BP1, NFKB1, NFKB2, NFKBIA, NFKBIB, NKIRAS1, NKIRAS2, NLRC5, PELI1, PELI2, PELI3, PPP2CA, PPP2CB, PPP2R1A, PPP2R1B, PPP2R5D, RELA, RIPK2, RPS27A, RPS6KA1, RPS6KA2, RPS6KA5, S100A12, S100B, TAB1, TAB2, TAB3, TICAM1, TICAM2, TIFA, TLR4, TNIP2, TRAF2, TRAF6, UBA52, UBC, UBE2V1, USP14, USP18, VRK3